Organism: Aequorivita sublithincola DSM 14238. Proteins placed by automatic annotation (unreviewed entries).

Member: UDP-glucose 4-epimerase (EC 5.1.3.2). Genes: Aeqsu_0727 (I3YTB7)
  UDP-alpha-D-glucose = UDP-alpha-D-galactose [RHEA:22168]

Pathway: galactose metabolism (carbohydrate metabolism) in Aequorivita sublithincola DSM 14238.
